Pathway: Pyrimidine metabolism - Actinopolyspora erythraea
KEGG pathway aey00240
Organism: Actinopolyspora erythraea (Prokaryotes > Bacteria > Actinomycetota > Actinopolyspora)
Derived from the reference map by orthology, which does not show that the pathway is active here.
Only part of this genome's gene assignments is listed here.
Class: Metabolism > Nucleotide metabolism

Pyrimidine deoxyribonucleotide biosynthesis, UDP => dTTP (module M00938, complete in this genome)
1) UDP => dUDP. Reaction R02018.
2) dUDP <=> dUTP. ATP + dUDP <=> ADP + dUTP (R02331, EC 2.7.4.6). Catalysed by nucleoside-diphosphate kinase: CDG81_05875.
3) dUTP => dUMP. Reaction R02100.
4) dUMP => dTMP. 5,10-Methylenetetrahydrofolate + dUMP + NADPH + H+ <=> Tetrahydrofolate + dTMP + NADP+ (R06613, EC 2.1.1.148). Catalysed by thymidylate synthase (FAD): thyX (CDG81_07710), thyX (CDG81_09725).
5) dTMP => dTDP. ATP + dTMP <=> ADP + dTDP (R02094, EC 2.7.4.9). Catalysed by dTMP kinase: CDG81_04275.
6) dTDP <=> dTTP. ATP + dTDP <=> ADP + dTTP (R02093, EC 2.7.4.6). Catalysed by nucleoside-diphosphate kinase: CDG81_05875.

Further reactions
* L-Glutamine => Carbamoyl phosphate. 2 ATP + L-Glutamine + HCO3- + H2O <=> 2 ADP + Orthophosphate + L-Glutamate + Carbamoyl phosphate (R00575, EC 6.3.5.5). Catalysed by carbamoyl-phosphate synthase large subunit: carB (CDG81_15010); carbamoyl-phosphate synthase small subunit: CDG81_15015.
* Orotidine 5'-phosphate => UMP. Orotidine 5'-phosphate <=> UMP + CO2 (R00965, EC 4.1.1.23). Catalysed by orotidine-5'-phosphate decarboxylase: pyrF (CDG81_15005).
* UDP <=> UTP. ATP + UDP <=> ADP + UTP (R00156, EC 2.7.4.6). Catalysed by nucleoside-diphosphate kinase: CDG81_05875.
* CTP <=> CDP. ATP + CDP <=> ADP + CTP (R00570, EC 2.7.4.6). Catalysed by nucleoside-diphosphate kinase: CDG81_05875.
* Uracil => UMP. UMP + Diphosphate <=> Uracil + 5-Phospho-alpha-D-ribose 1-diphosphate (R00966, EC 2.4.2.9). Catalysed by pyrimidine operon attenuation protein / uracil phosphoribosyltransferase: CDG81_15035.
* UMP => Uridine. UMP + H2O <=> Uridine + Orthophosphate (R00963, EC 3.1.3.5). Catalysed by 5'-nucleotidase: CDG81_02630.
* dUMP => dUDP. ATP + dUMP <=> ADP + dUDP (R02098, EC 2.7.4.9). Catalysed by dTMP kinase: CDG81_04275.
* dUMP => Deoxyuridine. dUMP + H2O <=> Deoxyuridine + Orthophosphate (R02102, EC 3.1.3.5). Catalysed by 5'-nucleotidase: CDG81_02630.
* Deoxyuridine <=> Uracil. Deoxyuridine + Orthophosphate <=> Uracil + 2-Deoxy-D-ribose 1-phosphate (R02484, EC 2.4.2.4). Catalysed by thymidine phosphorylase: CDG81_19005.
* dTMP => Thymidine. dTMP + H2O <=> Thymidine + Orthophosphate (R01569, EC 3.1.3.5). Catalysed by 5'-nucleotidase: CDG81_02630.
* Thymidine <=> Thymine + 2-Deoxy-D-ribose 1-phosphate. Thymidine + Orthophosphate <=> Thymine + 2-Deoxy-D-ribose 1-phosphate (R01570, EC 2.4.2.4). Catalysed by thymidine phosphorylase: CDG81_19005.
* CMP => Cytidine. CMP + H2O <=> Cytidine + Orthophosphate (R00511, EC 3.1.3.5). Catalysed by 5'-nucleotidase: CDG81_02630.
* dCDP <=> dCTP. ATP + dCDP <=> ADP + dCTP (R02326, EC 2.7.4.6). Catalysed by nucleoside-diphosphate kinase: CDG81_05875.
* dCMP => dUMP. dCMP + H2O <=> dUMP + Ammonia (R01663, EC 3.5.4.12). Catalysed by dCMP deaminase: CDG81_09735.
* dCMP => Deoxycytidine. dCMP + H2O <=> Deoxycytidine + Orthophosphate (R01664, EC 3.1.3.5). Catalysed by 5'-nucleotidase: CDG81_02630.
* 2'-Deoxy-5-hydroxymethylcytidine-5'-diphosphate => 2'-Deoxy-5-hydroxymethylcytidine-5'-triphosphate. 2'-Deoxy-5-hydroxymethylcytidine-5'-diphosphate + ATP <=> 2'-Deoxy-5-hydroxymethylcytidine-5'-triphosphate + ADP (R00139, EC 2.7.4.6). Catalysed by nucleoside-diphosphate kinase: CDG81_05875.

Modules complete in this genome
* Pyrimidine deoxyribonucleotide biosynthesis, UDP => dTTP (M00938)
